Organism: Oryza sativa ssp. indica
Source: MapMan bin assignment (PLAZA 5.0)

Genes assigned to this bin (1):
- OsR498G0305550100.01

MapMan bin: DNA damage response > DNA damage sensing and signalling > DNA damage checkpoint activation > 9-1-1 complex recruiting factor (RAD17)
Identifier: 14.1.3.3
Parent bin: DNA damage response > DNA damage sensing and signalling > DNA damage checkpoint activation
